MapMan bin: Photosynthesis > calvin cycle > transketolase
Species: Allium sativum
Database: MapMan bin assignment (PLAZA 5.0)
Identifier: 1.2.7
Parent bin: Photosynthesis > calvin cycle

Genes assigned to this bin (2):
- Asa6G02633
- Asa7G03489
